Pyruvate fermentation in Photobacterium frigidiphilum

Class: Fermentation. Proteins placed by automatic annotation (unreviewed entries).

Sub-pathway: formate from pyruvate
Step 1 of 1: formate C-acetyltransferase (EC 2.3.1.54). Genes: pflB (C9J12_02520, A0A2T3JP85)
  formate + acetyl-CoA = pyruvate + CoA [RHEA:11844]
